Organism: Brevibacillus parabrevis. Proteins placed by automatic annotation (unreviewed entries).

Sub-pathway: acetyl-CoA from myo-inositol
Step 7 of 7: methylmalonate-semialdehyde dehydrogenase (CoA acylating) (EC 1.2.1.27). Genes: iolA (BPA01_14140, A0A4Y3PED3)
  3-oxopropanoate + NAD(+) + CoA + H2O = hydrogencarbonate + acetyl-CoA + NADH + H(+) [RHEA:76615]
  2-methyl-3-oxopropanoate + NAD(+) + CoA + H2O = propanoyl-CoA + hydrogencarbonate + NADH + H(+) [RHEA:20804]

Pathway: myo-inositol degradation into acetyl-CoA (polyol metabolism) in Brevibacillus parabrevis.
